MapMan bin: Phytohormone action > abscisic acid > perception and signalling > receptor activities > recruitment factor (CAR)
Species: Calamus simplicifolius
Database: MapMan bin assignment (PLAZA 5.0)
Identifier: 11.1.2.1.2
Parent bin: Phytohormone action > abscisic acid > perception and signalling > receptor activities

Genes assigned to this bin (3):
- CALSI_Maker00017545
- CALSI_Maker00024896
- CALSI_Maker00047870
